Organism: Ceratophyllum demersum
Source: MapMan bin assignment (PLAZA 5.0)

Genes assigned to this bin (2):
- CDE02G2053
- CDE02G0954

MapMan bin: RNA processing > pre-mRNA splicing > spliceosome-associated non-snRNP MOS4-associated complex (MAC) > associated components > component MAC7
Identifier: 16.2.5.2.3
Parent bin: RNA processing > pre-mRNA splicing > spliceosome-associated non-snRNP MOS4-associated complex (MAC) > associated components
